Organism: Polymorphobacter multimanifer. Proteins placed by automatic annotation (unreviewed entries).

Member: 3-hydroxyacyl-CoA dehydrogenase (EC 1.1.1.35). Genes: FHS79_000213 (A0A841LA87), FHS79_001881 (A0A841LEX0)
  a (3S)-3-hydroxyacyl-CoA + NAD(+) = a 3-oxoacyl-CoA + NADH + H(+) [RHEA:22432]
Other members. Genes: FHS79_001792 (A0A841L9I4)

Pathway: fatty acid beta-oxidation (lipid metabolism) in Polymorphobacter multimanifer.
